Pathway: Sulfur metabolism - Peptostreptococcaceae bacterium oral taxon 929
KEGG pathway pbq00920
Organism: Peptostreptococcaceae bacterium oral taxon 929 (Prokaryotes > Bacteria > Clostridia > unclassified Peptostreptococcaceae)
The steps and any description are KEGG's general ones. This genome's genes are matched to them by orthology.
Only part of this genome's gene assignments is listed here.
Class: Metabolism > Energy metabolism

[Reactions]
3'-Phosphoadenylyl sulfate => Adenylyl sulfate. 3'-Phosphoadenylyl sulfate + H2O <=> Adenylyl sulfate + Orthophosphate (R00508, EC 3.1.3.7). Catalysed by bifunctional oligoribonuclease and PAP phosphatase NrnA: C3V37_00170.
Thiosulfate => Sulfite. Thiosulfate + Cyanide ion <=> Sulfite + Thiocyanate (R01931, EC 2.8.1.1). Catalysed by thiosulfate sulfurtransferase: C3V37_06355.
